L-proline degradation into L-glutamate in Kangsaoukella pontilimi

Class: Amino-acid degradation. Proteins placed by automatic annotation (unreviewed entries).

Sub-pathway: L-glutamate from L-proline
Step 2 of 2: L-glutamate gamma-semialdehyde dehydrogenase (EC 1.2.1.88); proline dehydrogenase (EC 1.5.5.2). Genes: putA (GQ651_08435, A0A7C9MDT0)
  L-glutamate 5-semialdehyde + NAD(+) + H2O = L-glutamate + NADH + 2 H(+) [RHEA:30235]
  L-proline + a quinone = (S)-1-pyrroline-5-carboxylate + a quinol + H(+) [RHEA:23784]
